MapMan bin: Photosynthesis > photophosphorylation > photosystem II > photosynthetic acclimation > non-photochemical quenching (NPQ) > qH-type antenna quenching > NPQ-regulatory protein (ROQH1)
Species: Cenchrus purpureus
Database: MapMan bin assignment (PLAZA 5.0)
Identifier: 1.1.1.5.3.2.3
Parent bin: Photosynthesis > photophosphorylation > photosystem II > photosynthetic acclimation > non-photochemical quenching (NPQ) > qH-type antenna quenching

Genes assigned to this bin (2):
- GWHGAORA027573
- GWHGAORA056002
